Streptomycin biosynthesis - Bacteroides cellulosilyticus
KEGG pathway bcel00521
Organism: Bacteroides cellulosilyticus (Prokaryotes > Bacteria > Bacteroidota > Bacteroides)
Projected from a reference pathway through KEGG orthologs, so not all of it need apply to this organism.
Class: Metabolism > Biosynthesis of other secondary metabolites

Streptomycin is an aminocyclitol-aminoglycoside antibiotic produced by Streptomyces griseus. Streptomycin consists of aminocyclitol (streptidine), 6-deoxyhexose (streptose), and N-methyl-L-glucosamine moieties, which are formed by independent biosynthetic pathways. All of the moieties are derived from D-glucose. The streptidine moiety is synthesized via myo-inositol, which is then oxidized at C-1 and transaminated to give scyllo-inosamine. After phosphorylation, the compound is transamidinated by arginine. The same procedure is repeated at the C-3 position. The streptose moiety is made from D-glucose via a dTDP-glucose pathway. The exact biosynthetic route for the N-methyl-L-glucosamine moiety is unknown, though the biosynthetic gene cluster have been proposed.

[dTDP-L-Rha biosynthesis, Glc-1P => dTDP-L-Rha (module M00793, complete in this genome)]
(1) D-Glucose 1-phosphate => dTDP-glucose. dTTP + D-Glucose 1-phosphate <=> Diphosphate + dTDP-glucose (R02328, EC 2.7.7.24). Catalysed by glucose-1-phosphate thymidylyltransferase: rmlA2 (BcellWH2_01451).
(2) dTDP-glucose => dTDP-4-oxo-6-deoxy-D-glucose. dTDP-glucose <=> dTDP-4-oxo-6-deoxy-D-glucose + H2O (R06513, EC 4.2.1.46). Catalysed by dTDP-glucose 4,6-dehydratase: rffG (BcellWH2_01450).
(3) dTDP-4-oxo-6-deoxy-D-glucose <=> dTDP-4-dehydro-beta-L-rhamnose (R06514, EC 5.1.3.13). Catalysed by dTDP-4-dehydrorhamnose 3,5-epimerase: rfbC_1 (BcellWH2_01427), rfbC_2 (BcellWH2_01776), rfbC_3 (BcellWH2_03960), rfbC_4 (BcellWH2_04973), rfbC_5 (BcellWH2_05427).
(4) dTDP-4-dehydro-beta-L-rhamnose => dTDP-L-rhamnose. dTDP-L-rhamnose + NADP+ <=> dTDP-4-dehydro-beta-L-rhamnose + NADPH + H+ (R02777, EC 1.1.1.133). Catalysed by dTDP-4-dehydrorhamnose reductase: rmlD_1 (BcellWH2_00077), rmlD_2 (BcellWH2_01311).

[Further reactions]
D-Glucose 1-phosphate <=> D-Glucose 6-phosphate (R08639, EC 5.4.2.2). Catalysed by phosphoglucomutase: pgcA (BcellWH2_05137).
D-Glucose 6-phosphate <=> 1D-myo-Inositol 3-phosphate (R07324, EC 5.5.1.4). Catalysed by myo-inositol-1-phosphate synthase: BcellWH2_01065.
1D-myo-Inositol 3-phosphate => myo-Inositol. 1D-myo-Inositol 3-phosphate + H2O <=> myo-Inositol + Orthophosphate (R01187, EC 3.1.3.25). Catalysed by myo-inositol-1(or 4)-monophosphatase: suhB (BcellWH2_03225).
D-Glucose => D-Glucose 6-phosphate. ATP + D-Glucose <=> ADP + D-Glucose 6-phosphate (R00299, EC 2.7.1.2). Catalysed by glucokinase: glkA (BcellWH2_01707), nagK_2 (BcellWH2_01739), glcK_1 (BcellWH2_02054), glcK_2 (BcellWH2_04070).

[Compounds on the reference map, across all species]
D-Glucose; D-Glucose 6-phosphate; D-Glucose 1-phosphate; myo-Inositol; Streptomycin; dTDP-4-dehydro-beta-L-rhamnose; 2,4,6/3,5-Pentahydroxycyclohexanone; dTDP-glucose; Streptidine 6-phosphate; Streptomycin 6-phosphate; 1-Amino-1-deoxy-scyllo-inositol; Dihydrostreptomycin 6-phosphate; 1-Amino-1-deoxy-scyllo-inositol 4-phosphate; 1-Guanidino-1-deoxy-scyllo-inositol 4-phosphate; 1D-1-Guanidino-3-amino-1,3-dideoxy-scyllo-inositol; dTDP-L-rhamnose; dTDP-L-dihydrostreptose; 1D-myo-Inositol 3-phosphate; 1-Guanidino-1-deoxy-scyllo-inositol; 1D-1-Guanidino-1-deoxy-3-dehydro-scyllo-inositol; O-(1->4)-alpha-L-Dihydrostreptosyl-streptidine 6-phosphate; NDP-N-methyl-L-glucosamine; N1-Amidinostreptamine 6-phosphate; dTDP-4-oxo-6-deoxy-D-glucose

[Modules complete in this genome]
dTDP-L-Rha biosynthesis, Glc-1P => dTDP-L-Rha (M00793)

[Related pathways]
Polyketide sugar unit biosynthesis
